MapMan bin: Protein translocation > mitochondrion > inner mitochondrion membrane presequence-dependent insertion system > membrane insertase (Oxa1)
Species: Oryza brachyantha
Database: MapMan bin assignment (PLAZA 5.0)
Identifier: 23.2.5.1
Parent bin: Protein translocation > mitochondrion > inner mitochondrion membrane presequence-dependent insertion system

Genes assigned to this bin (2):
- OB03G11230
- OB10G23190
